RNA processing > organelle machinery > RNA modification > C-to-U RNA editing > RNA editing co-factor (WTG1)
Magnolia biondii, MapMan bin assignment (PLAZA 5.0)

Identifier: 16.11.3.3.5
Parent bin: RNA processing > organelle machinery > RNA modification > C-to-U RNA editing

Genes assigned to this bin (4):
- MBI19_g14787_MAGBIO
- MBI07_g43862_MAGBIO
- MBI19_g14786_MAGBIO
- MBI07_g24765_MAGBIO
